A KEGG organism pathway
Organism: Luteimicrobium xylanilyticum (Prokaryotes > Bacteria > Actinomycetota > Luteimicrobium)
Projected from a reference pathway through KEGG orthologs, so not all of it need apply to this organism.

Reactions:
* 1-Acyl-sn-glycerol 3-phosphate => Phosphatidate. Phosphatidate + CoA <=> 1-Acyl-sn-glycerol 3-phosphate + Acyl-CoA (R02241, EC 2.3.1.51). Catalysed by 1-acyl-sn-glycerol-3-phosphate acyltransferase: plsC (KDY119_01755), KDY119_02084, KDY119_03679.
* sn-Glycerol 3-phosphate => Glycerol. sn-Glycerol 3-phosphate + H2O <=> Glycerol + Orthophosphate (R00841, EC 3.1.3.21). Catalysed by glycerol-1-phosphatase: KDY119_01573.
* Glycerol => sn-Glycerol 3-phosphate. ATP + Glycerol <=> ADP + sn-Glycerol 3-phosphate (R00847, EC 2.7.1.30). Catalysed by glycerol kinase: glpK (KDY119_02972).
* 1,2-Diacyl-sn-glycerol => Phosphatidate. ATP + 1,2-Diacyl-sn-glycerol <=> ADP + Phosphatidate (R02240, EC 2.7.1.107). Catalysed by diacylglycerol kinase (ATP): KDY119_01795, KDY119_03564, dagK (KDY119_00227).
* 1,2-Diacyl-sn-glycerol => 3-D-Glucosyl-1,2-diacylglycerol. UDP-glucose + 1,2-Diacyl-sn-glycerol <=> UDP + 3-D-Glucosyl-1,2-diacylglycerol (R02689, EC 2.4.1.336). Catalysed by 1,2-diacylglycerol 3-beta-glucosyltransferase: mgdA (KDY119_03122).
* Digalactosyl-diacylglycerol => 1,2-Diacyl-3-beta-D-galactosyl-sn-glycerol. Digalactosyl-diacylglycerol + H2O <=> 1,2-Diacyl-3-beta-D-galactosyl-sn-glycerol + D-Galactose (R04470, EC 3.2.1.22). Catalysed by alpha-galactosidase: galA (KDY119_02479).
* Glycerol <=> Glycerone. Glycerol + NAD+ <=> Glycerone + NADH + H+ (R01034, EC 1.1.1.6). Catalysed by glycerol dehydrogenase: gldA (KDY119_02057).
* Glycerone => Glycerone phosphate. Phosphoenolpyruvate + Glycerone <=> Pyruvate + Glycerone phosphate (R01012, EC 2.7.1.121). Catalysed by phosphoenolpyruvate---glycerone phosphotransferase subunit DhaK: dhaK (KDY119_01358); phosphoenolpyruvate---glycerone phosphotransferase subunit DhaL: dhaL (KDY119_01359); phosphoenolpyruvate---glycerone phosphotransferase subunit DhaM: dhaM (KDY119_01360).
* D-Glycerate => 2-Phospho-D-glycerate. D-Glycerate + ATP <=> 2-Phospho-D-glycerate + ADP (R08572, EC 2.7.1.165). Catalysed by glycerate 2-kinase: glxK (KDY119_02690).

This pathway is Glycerolipid metabolism - Luteimicrobium xylanilyticum.
KEGG pathway lxl00561
Class: Metabolism > Lipid metabolism
